NAD(+) biosynthesis in Rhynchosporium graminicola

Class: Cofactor biosynthesis. Proteins placed by automatic annotation (unreviewed entries).

Sub-pathway: NAD(+) from nicotinamide D-ribonucleotide
Step 1 of 1: nicotinamide-nucleotide adenylyltransferase (EC 2.7.7.1). Genes: RCO7_03409 (A0A1E1LS67)
  beta-nicotinamide D-ribonucleotide + ATP + H(+) = diphosphate + NAD(+) [RHEA:21360]

Sub-pathway: nicotinate D-ribonucleotide from nicotinate
Step 1 of 1: nicotinate phosphoribosyltransferase (EC 6.3.4.21). Genes: RCO7_08005 (A0A1E1K6V0)
  5-phospho-alpha-D-ribose 1-diphosphate + nicotinate + ATP + H2O = nicotinate beta-D-ribonucleotide + ADP + phosphate + diphosphate [RHEA:36163]

Sub-pathway: quinolinate from L-kynurenine
Step 1 of 3: kynurenine 3-monooxygenase (EC 1.14.13.9). Genes: BNA4 (RCO7_03801, A0A1E1LM41)
  L-kynurenine + NADPH + O2 + H(+) = 3-hydroxy-L-kynurenine + NADP(+) + H2O [RHEA:20545]
Step 2 of 3: kynureninase (EC 3.7.1.3). Genes: BNA5 (RCO7_05265, A0A1E1LS18)
  L-kynurenine + H2O = anthranilate + L-alanine + H(+) [RHEA:16813]
  3-hydroxy-L-kynurenine + H2O = 3-hydroxyanthranilate + L-alanine + H(+) [RHEA:25143]
Step 2 of 3: kynureninase (EC 3.7.1.3). Genes: BNA5 (RCO7_11197, A0A1E1LCR7)
  3-hydroxy-L-kynurenine + H2O = 3-hydroxyanthranilate + L-alanine + H(+) [RHEA:25143]
  L-kynurenine + H2O = anthranilate + L-alanine + H(+) [RHEA:16813]
Step 3 of 3: 3-hydroxyanthranilate 3,4-dioxygenase (EC 1.13.11.6). Genes: BNA1 (RCO7_00059, A0A1E1KIA9)
  3-hydroxyanthranilate + O2 = (2Z,4Z)-2-amino-3-carboxymuconate 6-semialdehyde [RHEA:17953]

Sub-pathway: nicotinate D-ribonucleotide from quinolinate
Step 1 of 1: nicotinate-nucleotide diphosphorylase (carboxylating) (EC 2.4.2.19). Genes: RCO7_08007 (A0A1E1K6T3)
  nicotinate beta-D-ribonucleotide + CO2 + diphosphate = quinolinate + 5-phospho-alpha-D-ribose 1-diphosphate + 2 H(+) [RHEA:12733]

Sub-pathway: deamido-NAD(+) from nicotinate D-ribonucleotide
Step 1 of 1: nicotinate-nucleotide adenylyltransferase (EC 2.7.7.18); nicotinamide-nucleotide adenylyltransferase (EC 2.7.7.1). Genes: RCO7_11176 (A0A1E1K4Z8)
  nicotinate beta-D-ribonucleotide + ATP + H(+) = deamido-NAD(+) + diphosphate [RHEA:22860]
  beta-nicotinamide D-ribonucleotide + ATP + H(+) = diphosphate + NAD(+) [RHEA:21360]

Sub-pathway: NAD(+) from deamido-NAD(+) (L-Gln route)
Step 1 of 1: NAD(+) synthase (glutamine-hydrolyzing) (EC 6.3.5.1). Genes: RCO7_04598 (A0A1E1JST7)
  deamido-NAD(+) + L-glutamine + ATP + H2O = L-glutamate + AMP + diphosphate + NAD(+) + H(+) [RHEA:24384]
